Organism: Nadsonia fulvescens var. elongata DSM 6958. Proteins placed by automatic annotation (unreviewed entries).

Other members. Genes: NADFUDRAFT_83652 (A0A1E3PIK5), NADFUDRAFT_48543 (A0A1E3PR38)

Pathway: protein neddylation (protein modification) in Nadsonia fulvescens var. elongata DSM 6958.
